Organism: Mus musculus (translated from human by orthology)
Evidence: text mining, prediction, high-throughput screens or automatic expansion of pathway diagrams; not curated as such by hand

Text-mined or predicted regulation:
Transcription factors without a cited paper, each regulates transcription of [this gene product]: Cebpa, Ctcf, E2f1, Egr1, Esr1, Fos, Foxa1, Gata3, Stat1, Tfap2c [PAZAR, DoRothEA confidence D]; Ets1 [ARACNe-GTEx, PAZAR, DoRothEA confidence D]; Snapc4 [ReMap, DoRothEA confidence D]

Target: Pskh1
Identifier: Q91YA2
Protein name: Serine/threonine-protein kinase H1